DUMP biosynthesis in Cyanistes caeruleus

Class: Pyrimidine metabolism. Proteins placed by automatic annotation (unreviewed entries).

Sub-pathway: dUMP from dCTP (dUTP route)
Step 2 of 2: dUTP diphosphatase (EC 3.6.1.23). Genes: ENSCCEG00000001247.1 (A0A8C0U1S7), ENSCCEG00000007122.1 (A0A8C0UD75), ENSCCEG00000009374.1 (A0A8C0UGE4), DUT (A0A8C0UWL4)
  dUTP + H2O = dUMP + diphosphate + H(+) [RHEA:10248]
